# Pantothenate and CoA biosynthesis - Hyphococcus flavus
KEGG pathway hfl00770
Organism: Hyphococcus flavus (Prokaryotes > Bacteria > Alphaproteobacteria > Hyphococcus)
Projected from a reference pathway through KEGG orthologs, so not all of it need apply to this organism.
Class: Metabolism > Metabolism of cofactors and vitamins

Coenzyme A biosynthesis, pantothenate => CoA (module M00120, complete in this genome)
1) Pantothenate => D-4'-Phosphopantothenate. ATP + Pantothenate <=> ADP + D-4'-Phosphopantothenate (R03018, EC 2.7.1.33). Catalysed by type III pantothenate kinase: PUV54_01155.
2) D-4'-Phosphopantothenate => (R)-4'-Phosphopantothenoyl-L-cysteine. CTP + D-4'-Phosphopantothenate + L-Cysteine <=> CMP + Diphosphate + (R)-4'-Phosphopantothenoyl-L-cysteine (R04231, EC 6.3.2.5). Catalysed by phosphopantothenoylcysteine decarboxylase / phosphopantothenate---cysteine ligase: coaBC (PUV54_06835).
3) (R)-4'-Phosphopantothenoyl-L-cysteine => Pantetheine 4'-phosphate. (R)-4'-Phosphopantothenoyl-L-cysteine <=> Pantetheine 4'-phosphate + CO2 (R03269, EC 4.1.1.36). Catalysed by phosphopantothenoylcysteine decarboxylase / phosphopantothenate---cysteine ligase: coaBC.
4) Pantetheine 4'-phosphate <=> Dephospho-CoA. ATP + Pantetheine 4'-phosphate <=> Diphosphate + Dephospho-CoA (R03035, EC 2.7.7.3). Catalysed by pantetheine-phosphate adenylyltransferase: coaD (PUV54_15020).
5) Dephospho-CoA => CoA. ATP + Dephospho-CoA <=> ADP + CoA (R00130, EC 2.7.1.24). Catalysed by dephospho-CoA kinase: coaE (PUV54_06025).

Further reactions
L-Valine <=> 3-Methyl-2-oxobutanoic acid. L-Valine + 2-Oxoglutarate <=> 3-Methyl-2-oxobutanoic acid + L-Glutamate (R01214, EC 2.6.1.42). Catalysed by branched-chain amino acid aminotransferase: PUV54_14305.
3-Aminopropanal => beta-Alanine. 3-Aminopropanal + NAD+ + H2O <=> beta-Alanine + NADH + H+ (R00904, EC 1.2.1.3). Catalysed by aldehyde dehydrogenase (NAD+): PUV54_09115, PUV54_09380.
Pantetheine 4'-phosphate <=> Dephospho-CoA. Dephospho-CoA + H2O <=> Pantetheine 4'-phosphate + AMP (R03036, EC 3.6.1.9). Catalysed by nucleoside triphosphate diphosphatase: mazG (PUV54_14310).
CoA + Apo-[acyl-carrier protein] => Acyl-carrier protein + Adenosine 3',5'-bisphosphate. CoA + Apo-[acyl-carrier protein] <=> Adenosine 3',5'-bisphosphate + Acyl-carrier protein (R01625, EC 2.7.8.7). Catalysed by holo-[acyl-carrier protein] synthase: acpS (PUV54_11250).
Pyruvate => (S)-2-Acetolactate. (S)-2-Acetolactate + CO2 <=> 2 Pyruvate (R00226, EC 2.2.1.6). Catalysed by acetolactate synthase I/II/III large subunit: PUV54_12910; acetolactate synthase I/III small subunit: ilvN (PUV54_12915).
(S)-2-Acetolactate => (R)-2,3-Dihydroxy-3-methylbutanoate. (R)-2,3-Dihydroxy-3-methylbutanoate + NADP+ <=> (S)-2-Acetolactate + NADPH + H+ (R04439, EC 1.1.1.86). Catalysed by ketol-acid reductoisomerase: ilvC (PUV54_12905).
(R)-2,3-Dihydroxy-3-methylbutanoate => 3-Methyl-2-oxobutanoic acid. (R)-2,3-Dihydroxy-3-methylbutanoate <=> 3-Methyl-2-oxobutanoic acid + H2O (R04441, EC 4.2.1.9). Catalysed by dihydroxy-acid dehydratase: ilvD (PUV54_12900).
3-Ureidopropionate => beta-Alanine. 3-Ureidopropionate + H2O <=> beta-Alanine + CO2 + Ammonia (R00905, EC 3.5.1.6). Catalysed by beta-ureidopropionase / N-carbamoyl-L-amino-acid hydrolase: PUV54_09110, PUV54_13015.
Pantetheine => Pantetheine 4'-phosphate. ATP + Pantetheine <=> ADP + Pantetheine 4'-phosphate (R02971, EC 2.7.1.33). Catalysed by type III pantothenate kinase: PUV54_01155.
N-((R)-Pantothenoyl)-L-cysteine => (R)-4'-Phosphopantothenoyl-L-cysteine. ATP + N-((R)-Pantothenoyl)-L-cysteine <=> ADP + (R)-4'-Phosphopantothenoyl-L-cysteine (R04391, EC 2.7.1.33). Catalysed by type III pantothenate kinase: PUV54_01155.

Modules complete in this genome
Valine/isoleucine biosynthesis, pyruvate => valine / 2-oxobutanoate => isoleucine (M00019)
Coenzyme A biosynthesis, pantothenate => CoA (M00120)
